CoA synthesis in Bacillus massiliosenegalensis JC6
Subsystem of AGORA2 Bacillus massiliosenegalensis JC6, a genome-scale metabolic model of Bacillus massiliosenegalensis JC6, version 2.01. It holds 10 reactions and 11 genes.

reaction | equation | compartment | EC | gene rule | PMID
ACPS1: acyl-carrier protein synthase | apoprotein + Coenzyme A -> acyl carrier protein + proton + adenosine 3,5-bismonophosphate(4-) | cytosol | 2.7.8.7 | BMSHG_RS20875 | -
MOHMT: 3-methyl-2-oxobutanoate hydroxymethyltransferase | 3-methyl-2-oxobutanoate + Water + 5,10-Methylenetetrahydrofolate -> 2-Dehydropantoate + 5,6,7,8-Tetrahydrofolate | cytosol | 2.1.2.11 | BMSHG_RS18770 | -
DPRr: 2 dehydropantoate 2 reductase | 2-Dehydropantoate + proton + Nicotinamide adenine dinucleotide phosphate - reduced <-> Nicotinamide adenine dinucleotide phosphate + (R)-Pantoate | cytosol | 1.1.1.169 | BMSHG_RS12140 or (BMSHG_RS02710 or BMSHG_RS17850) | -
PANTS: pantothenate synthase | beta-alanine + ATP + (R)-Pantoate -> AMP + proton + (R)-Pantothenate + Diphosphate | cytosol | 6.3.2.1 | BMSHG_RS18765 | -
PNTK: Pantothenate Kinase | ATP + (R)-Pantothenate -> D-4-Phosphopantothenate + ADP + proton | cytosol | 2.7.1.33 | BMSHG_RS24715 or BMSHG_RS20470 | -
PPNCL3: Phosphopantothenate-Cysteine Ligase | D-4-Phosphopantothenate + ATP + L-cysteine -> N-((R)-4-Phosphopantothenoyl)-L-cysteine + AMP + proton + Diphosphate | cytosol | 6.3.2.-, 6.3.2.5 | BMSHG_RS02415 | -
PPCDC: Phosphopantothenoylcysteine Decarboxylase | N-((R)-4-Phosphopantothenoyl)-L-cysteine + proton -> Carbon dioxide + Pantetheine 4-phosphate | cytosol | 4.1.1.36 | BMSHG_RS02415 and BMSHG_RS02415 | -
PTPAT: Phosphopantetheine Adenylyltransferase (Ec 2.7.7.3) | ATP + proton + Pantetheine 4-phosphate -> Dephospho-CoA + Diphosphate | cytosol | - | BMSHG_RS02770 | -
DPCOAK: Dephospho Coenzyme A Kinase | ATP + Dephospho-CoA -> ADP + Coenzyme A + proton | cytosol | 2.7.1.24 | BMSHG_RS12535 | -
r0671: (R)-4-Phosphopantothenate:L-Cysteine Ligase Ec:6.3.2.5 | D-4-Phosphopantothenate + CTP + L-cysteine -> N-((R)-4-Phosphopantothenoyl)-L-cysteine + CMP + proton + Diphosphate | cytosol | 6.3.2.5 | BMSHG_RS02415 | -

Genes: BMSHG_RS20875, BMSHG_RS12535, BMSHG_RS12140, BMSHG_RS02710, BMSHG_RS17850, BMSHG_RS18770, BMSHG_RS18765, BMSHG_RS24715, BMSHG_RS20470, BMSHG_RS02415, BMSHG_RS02770